Pathway: Arginine biosynthesis - Winogradskyella sp. PG-2
KEGG pathway win00220
Organism: Winogradskyella sp. PG-2 (Prokaryotes > Bacteria > Bacteroidota > Winogradskyella)
The steps and any description are KEGG's general ones. This genome's genes are matched to them by orthology.
Class: Metabolism > Amino acid metabolism

Arginine biosynthesis, glutamate => acetylcitrulline => arginine (module M00845, partly present)
Step 1: L-Glutamate => N-Acetyl-L-glutamate. Reaction R00259. No gene is listed for this step.
Step 2: N-Acetyl-L-glutamate => N-Acetyl-L-glutamate 5-phosphate. ATP + N-Acetyl-L-glutamate <=> ADP + N-Acetyl-L-glutamate 5-phosphate (R02649, EC 2.7.2.8). Catalysed by acetylglutamate kinase: WPG_1863.
Step 3: N-Acetyl-L-glutamate 5-phosphate => N-Acetyl-L-glutamate 5-semialdehyde. N-Acetyl-L-glutamate 5-semialdehyde + Orthophosphate + NADP+ <=> N-Acetyl-L-glutamate 5-phosphate + NADPH + H+ (R03443, EC 1.2.1.38). Catalysed by N-acetyl-gamma-glutamyl-phosphate reductase: WPG_1867.
Step 4: N-Acetyl-L-glutamate 5-semialdehyde => N-Acetylornithine. N-Acetylornithine + 2-Oxoglutarate <=> N-Acetyl-L-glutamate 5-semialdehyde + L-Glutamate (R02283, EC 2.6.1.11). Catalysed by acetylornithine/N-succinyldiaminopimelate aminotransferase: WPG_1865, WPG_0271.
Step 5: N-Acetylornithine + Carbamoyl phosphate => N-Acetyl-L-citrulline. Reaction R07245. No gene is listed for this step.
Step 6: N-Acetyl-L-citrulline => L-Citrulline. N-Acetyl-L-citrulline + H2O <=> Acetate + L-Citrulline (R09107, EC 3.5.1.16). Catalysed by acetylornithine deacetylase: WPG_1862.
Step 7: L-Citrulline + L-Aspartate => N-(L-Arginino)succinate. ATP + L-Citrulline + L-Aspartate <=> AMP + Diphosphate + N-(L-Arginino)succinate (R01954, EC 6.3.4.5). Catalysed by argininosuccinate synthase: WPG_1868.
Step 8: N-(L-Arginino)succinate => L-Arginine + Fumarate. N-(L-Arginino)succinate <=> Fumarate + L-Arginine (R01086, EC 4.3.2.1). Catalysed by argininosuccinate lyase: WPG_1861.

Further reactions
Ammonia => L-Glutamine. ATP + L-Glutamate + Ammonia <=> ADP + Orthophosphate + L-Glutamine (R00253, EC 6.3.1.2). Catalysed by glutamine synthetase: WPG_0370, WPG_0371.
N-Acetylornithine => L-Ornithine. N-Acetylornithine + H2O <=> Acetate + L-Ornithine (R00669, EC 3.5.1.16). Catalysed by acetylornithine deacetylase: WPG_1862.
L-Glutamate <=> Ammonia. L-Glutamate + NADP+ + H2O <=> 2-Oxoglutarate + Ammonia + NADPH + H+ (R00248, EC 1.4.1.4). Catalysed by glutamate dehydrogenase (NADP+): WPG_1540.
2-Oxoglutarate => L-Glutamate. L-Aspartate + 2-Oxoglutarate <=> Oxaloacetate + L-Glutamate (R00355, EC 2.6.1.1). Catalysed by aspartate aminotransferase: WPG_2000, WPG_2072.
